# Protein homeostasis > ubiquitin-proteasome system > ubiquitin-fold protein conjugation > Cullin-based ubiquitylation complexes > SKP1-CUL1-FBX (SCF) E3 ubiquitin ligase complexes > F-BOX substrate adaptor activities > substrate adaptor (UFO)

Organism: Brassica rapa
Source: MapMan bin assignment (PLAZA 5.0)

Genes assigned to this bin (1):
- BraA08t33083Z

Identifier: 19.2.2.8.1.4.1
Parent bin: Protein homeostasis > ubiquitin-proteasome system > ubiquitin-fold protein conjugation > Cullin-based ubiquitylation complexes > SKP1-CUL1-FBX (SCF) E3 ubiquitin ligase complexes > F-BOX substrate adaptor activities
